Sesquiterpenoid and triterpenoid biosynthesis in Oryzias latipes
Subsystem of Path2Models BMID000000140257, a genome-scale metabolic model of Oryzias latipes. It holds 3 reactions and 2 genes.
The model assigns no subsystems; reactions are grouped by the KEGG pathway of their KEGG reaction, so a group may be only a fragment of its pathway. Arrows are two-way because the pipeline did not curate directions.

1. farnesyl-diphosphate:farnesyl-diphosphate farnesyltransferase (MNXR59177_i), EC 2.5.1.-, 2.5.1.103, 2.5.1.21, 2.5.1.96
   2 Farnesyl diphosphate <-> diphosphate(3-) + presqualene diphosphate  (intracellular)
   Genes: fdft1

2. presqualene-diphosphate diphosphate-lyase (reducing, squalene-forming) (MNXR8602_i), EC 1.3.1.-, 1.3.1.96, 2.5.1.21
   H(+) + presqualene diphosphate + NADPH <-> diphosphate(3-) + squalene + NADP(+)  (intracellular)
   Genes: fdft1

3. squalene,NADPH:oxygen oxidoreductase (2,3-epoxidizing) (MNXR4898_i), EC 1.14.13.132, 1.14.99.7
   H(+) + squalene + dioxygen + NADPH <-> (S)-2,3-epoxysqualene + H2O + NADP(+)  (intracellular)
   Genes: sqlea

Genes: fdft1, sqlea